# Solute transport > carrier-mediated transport > ZIP family > metal cation transporter (IAR)

Organism: Zea mays
Source: MapMan bin assignment (PLAZA 5.0)

Genes assigned to this bin (1):
- LOC100192506 (Zinc transporter SLC39A7)

Identifier: 24.2.11.3
Parent bin: Solute transport > carrier-mediated transport > ZIP family
